Caprolactam degradation - Brucella sp. 2002734562
KEGG pathway bru00930
Organism: Brucella sp. 2002734562 (Prokaryotes > Bacteria > Alphaproteobacteria > Brucella)
Projected from a reference pathway through KEGG orthologs, so not all of it need apply to this organism.
Class: Metabolism > Xenobiotics biodegradation and metabolism

## Reactions
  Adipyl-CoA => 5-Carboxy-2-pentenoyl-CoA. Adipyl-CoA + FAD <=> 5-Carboxy-2-pentenoyl-CoA + FADH2 (R06943, EC 1.3.99.-). Catalysed by acyl-CoA dehydrogenase: BFS01_11425, BFS01_15310.
  5-Carboxy-2-pentenoyl-CoA => (3S)-3-Hydroxyadipyl-CoA. 5-Carboxy-2-pentenoyl-CoA + H2O <=> (3S)-3-Hydroxyadipyl-CoA (R06942, EC 4.2.1.17). Catalysed by enoyl-CoA hydratase: BFS01_10410, BFS01_15305; 3-hydroxyacyl-CoA dehydrogenase / enoyl-CoA hydratase / 3-hydroxybutyryl-CoA epimerase: BFS01_12515.
  (3S)-3-Hydroxyadipyl-CoA => 3-Oxoadipyl-CoA. (3S)-3-Hydroxyadipyl-CoA + NAD+ <=> 3-Oxoadipyl-CoA + NADH + H+ (R06941, EC 1.1.1.35). Catalysed by 3-hydroxyacyl-CoA dehydrogenase / enoyl-CoA hydratase / 3-hydroxybutyryl-CoA epimerase: BFS01_12515.
